Hippo signaling pathway - multiple species - Eucyclogobius newberryi (tidewater goby)
KEGG pathway eny04392
Organism: Eucyclogobius newberryi (tidewater goby) (Eukaryotes > Animals > Fishes > other Teleostei)
The steps and any description are KEGG's general ones. This genome's genes are matched to them by orthology.
Class: Environmental Information Processing > Signal transduction

Interactions and regulation (reference wiring, genes placed by orthology)
dchs1b/dchs2/140372353 [DCHS1_2] indirectly activates the complex of wwc1 + nf2a/nf2b + frmd6.
fat4/140372634 [FAT4] indirectly activates the complex of wwc1 + nf2a/nf2b + frmd6.
csnk1e/140358706 [CSNK1E] indirectly activates the complex of wwc1 + nf2a/nf2b + frmd6.
wwc1 indirectly activates sav1.
ajuba/limd1a/wtip inhibits sav1 and lats1/lats2.
lats1/lats2 inhibits yap1/140360769 [YAP1] by phosphorylation.
yap1/140360769 [YAP1] binds tead1a group (tead1a, tead3a, tead1b, 140349220 [TEAD], 140365606 [TEAD]).
dchs1b/dchs2/140372353 [DCHS1_2] indirectly activates the complex of wwc1 + nf2a/nf2b.
fat4/140372634 [FAT4] indirectly activates the complex of wwc1 + nf2a/nf2b.
csnk1e/140358706 [CSNK1E] indirectly activates the complex of wwc1 + nf2a/nf2b.
wwc1 indirectly activates sav1.
lats1/lats2 inhibits yap1/140360769 [YAP1].

Genes
mob1a (140347639): MOB kinase activator 1A [K06685]
lats1 (140359842): serine/threonine-protein kinase LATS1/2 [K08791; EC 2.7.11.1]
lats2 (140359845): serine/threonine-protein kinase LATS1/2 [K08791; EC 2.7.11.1]
140358706: casein kinase 1, epsilon [K08960; EC 2.7.11.1]
csnk1e (140369550): casein kinase 1, epsilon [K08960; EC 2.7.11.1]
tead1a (140348963): transcriptional enhancer factor [K09448]
140349220: transcriptional enhancer factor [K09448]
tead3a (140363348): transcriptional enhancer factor [K09448]
140365606: transcriptional enhancer factor [K09448]
tead1b (140381356): transcriptional enhancer factor [K09448]
rassf1 (140365809): Ras association domain-containing protein 1 [K09850]
140365906: Ras association domain-containing protein 1 [K09850]
rassf2b (140347327): Ras association domain-containing protein 2/4 [K09851]
rassf4a (140351266): Ras association domain-containing protein 2/4 [K09851]
rassf6 (140367223): Ras association domain-containing protein 6 [K09854]
dchs1b (140360622): protocadherin-16/23 [K16507]
140372353: protocadherin-16/23 [K16507]
dchs2 (140378026): protocadherin-16/23 [K16507]
fat4 (140348920): protocadherin Fat 4 [K16669]
140372634: protocadherin Fat 4 [K16669]
ajuba (140371442): LIM domain-containing protein [K16682]
limd1a (140374356): LIM domain-containing protein [K16682]
wtip (140380613): LIM domain-containing protein [K16682]
nf2a (140346671): (RefSeq) NF2, moesin-ezrin-radixin like (MERLIN) tumor suppressor a isoform X1 [K16684]
nf2b (140360575): (RefSeq) NF2, moesin-ezrin-radixin like (MERLIN) tumor suppressor b [K16684]
wwc1 (140360672): protein KIBRA [K16685]
sav1 (140371042): scaffold protein salvador [K16686]
140360769: transcriptional coactivator YAP1 [K16687]
yap1 (140366896): transcriptional coactivator YAP1 [K16687]
frmd6 (140370637): FERM domain-containing protein 6 [K16822]
